L-histidine biosynthesis in Chitinophaga varians

Class: Amino-acid biosynthesis. Proteins placed by automatic annotation (unreviewed entries).

Sub-pathway: L-histidine from 5-phospho-alpha-D-ribose 1-diphosphate
Step 1 of 9: ATP phosphoribosyltransferase (EC 2.4.2.17). Genes: hisG (HGH92_16825, A0A847RSM0)
  1-(5-phospho-beta-D-ribosyl)-ATP + diphosphate = 5-phospho-alpha-D-ribose 1-diphosphate + ATP [RHEA:18473]
Step 3 of 9: phosphoribosyl-AMP cyclohydrolase (EC 3.5.4.19); phosphoribosyl-ATP diphosphatase (EC 3.6.1.31). Genes: hisI (HGH92_16895, A0A847RSS9)
  1-(5-phospho-beta-D-ribosyl)-5'-AMP + H2O = 1-(5-phospho-beta-D-ribosyl)-5-[(5-phospho-beta-D-ribosylamino)methylideneamino]imidazole-4-carboxamide [RHEA:20049]
  1-(5-phospho-beta-D-ribosyl)-ATP + H2O = 1-(5-phospho-beta-D-ribosyl)-5'-AMP + diphosphate + H(+) [RHEA:22828]
Step 4 of 9: 1-(5-phosphoribosyl)-5-[(5-phosphoribosylamino)methylideneamino]imidazole-4-carboxamide isomerase (EC 5.3.1.16). Genes: hisA (HGH92_16885, A0A847RVQ0)
  1-(5-phospho-beta-D-ribosyl)-5-[(5-phospho-beta-D-ribosylamino)methylideneamino]imidazole-4-carboxamide = 5-[(5-phospho-1-deoxy-D-ribulos-1-ylimino)methylamino]-1-(5-phospho-beta-D-ribosyl)imidazole-4-carboxamide [RHEA:15469]
Step 5 of 9: imidazole glycerol-phosphate synthase (EC 4.3.2.10). Genes: hisF (HGH92_16890, A0A847RY32)
  5-[(5-phospho-1-deoxy-D-ribulos-1-ylimino)methylamino]-1-(5-phospho-beta-D-ribosyl)imidazole-4-carboxamide + L-glutamine = D-erythro-1-(imidazol-4-yl)glycerol 3-phosphate + 5-amino-1-(5-phospho-beta-D-ribosyl)imidazole-4-carboxamide + L-glutamate + H(+) [RHEA:24793]
Step 5 of 9: imidazole glycerol-phosphate synthase (EC 4.3.2.10); glutaminase (EC 3.5.1.2). Genes: hisH (HGH92_16880, A0A847RSE3)
  5-[(5-phospho-1-deoxy-D-ribulos-1-ylimino)methylamino]-1-(5-phospho-beta-D-ribosyl)imidazole-4-carboxamide + L-glutamine = D-erythro-1-(imidazol-4-yl)glycerol 3-phosphate + 5-amino-1-(5-phospho-beta-D-ribosyl)imidazole-4-carboxamide + L-glutamate + H(+) [RHEA:24793]
  L-glutamine + H2O = L-glutamate + NH4(+) [RHEA:15889]
Step 6 of 9: imidazoleglycerol-phosphate dehydratase (EC 4.2.1.19); histidinol-phosphatase (EC 3.1.3.15). Genes: hisB (HGH92_16840, A0A847RY21)
  D-erythro-1-(imidazol-4-yl)glycerol 3-phosphate = 3-(imidazol-4-yl)-2-oxopropyl phosphate + H2O [RHEA:11040]
  L-histidinol phosphate + H2O = L-histidinol + phosphate [RHEA:14465]
Step 7 of 9: histidinol-phosphate transaminase (EC 2.6.1.9). Genes: hisC (HGH92_16835, A0A847RVP1)
  L-histidinol phosphate + 2-oxoglutarate = 3-(imidazol-4-yl)-2-oxopropyl phosphate + L-glutamate [RHEA:23744]
Step 9 of 9: histidinol dehydrogenase (EC 1.1.1.23). Genes: hisD (HGH92_16830, A0A847RSD2)
  L-histidinol + 2 NAD(+) + H2O = L-histidine + 2 NADH + 3 H(+) [RHEA:20641]
